Sulfur relay system - Serratia inhibens
KEGG pathway sply04122
Organism: Serratia inhibens (Prokaryotes > Bacteria > Enterobacteria > Serratia)
Projected from a reference pathway through KEGG orthologs, so not all of it need apply to this organism.
Class: Genetic Information Processing > Folding, sorting and degradation

## Interactions and regulation (reference wiring, genes placed by orthology)
Key: -> activation, -| inhibition, => induced expression, =| repressed expression, --- binding, -+- dissociation, ..> indirect effect, -/- lost interaction, ... state change.
iscS -> sseA
iscS -> tusA_1
tusA_1 -> tusD
tusD -> dsrF; tusE
tusE -> mnmA (binding/association)
moaD --- moeB
moaD -> moaE
iscS -> moeB
tusB -> dsrF
iscS -> thiI
thiI --- thiF
thiS -> thiF

## Genes
mnmA (Q5A_010145): tRNA-uridine 2-sulfurtransferase [K00566; EC 2.8.1.13]
sseA (Q5A_007175): thiosulfate/3-mercaptopyruvate sulfurtransferase [K01011; EC 2.8.1.1, 2.8.1.2]
thiF (Q5A_001345): Sulfur carrier protein ThiS adenylyltransferase [K03148; EC 2.7.7.73]
thiI (Q5A_004900): tRNA sulfurtransferase [K03151; EC 2.8.1.4]
thiS (Q5A_001340): sulfur carrier protein [K03154]
moaE (Q5A_006655): Molybdopterin synthase catalytic subunit [K03635; EC 2.8.1.12]
moaD (Q5A_006650): sulfur-carrier protein [K03636]
moaC (Q5A_006645): Cyclic pyranopterin monophosphate synthase accessory protein [K03637; EC 4.6.1.17]
moaB (Q5A_006640): Molybdenum cofactor biosynthesis protein B [K03638; EC 2.7.7.75]
moaA (Q5A_006635): Cyclic pyranopterin monophosphate synthase [K03639; EC 4.1.99.22]
mog (Q5A_002960): Molybdopterin adenylyltransferase [K03831; EC 2.7.7.75]
tusA_1 (Q5A_000925): tRNA 2-thiouridine synthesizing protein A [K04085; EC 2.8.1.-]
iscS (Q5A_019180): Cysteine desulfurase IscS [K04487; EC 2.8.1.7]
tusD (Q5A_023715): tRNA 2-thiouridine synthesizing protein D [K07235; EC 2.8.1.-]
dsrF (Q5A_023710): tRNA 2-thiouridine synthesizing protein C [K07236]
tusB (Q5A_023705): tRNA 2-thiouridine synthesizing protein B [K07237]
tusE (Q5A_008775): tRNA 2-thiouridine synthesizing protein E [K11179; EC 2.8.1.-]
moeB (Q5A_007670): molybdopterin-synthase adenylyltransferase [K21029; EC 2.7.7.80]
